Tetrahydrofolate interconversion in Lysinibacillus composti

Class: One-carbon metabolism. Proteins placed by automatic annotation (unreviewed entries).

Member: glycine hydroxymethyltransferase (EC 2.1.2.1). Genes: glyA (EBB45_05275, A0A3N9UHJ7)
  (6R)-5,10-methylene-5,6,7,8-tetrahydrofolate + glycine + H2O = (6S)-5,6,7,8-tetrahydrofolate + L-serine [RHEA:15481]
Member: formate--tetrahydrofolate ligase (EC 6.3.4.3). Genes: fhs (EBB45_04555, A0A3N9UIT3)
  (6S)-5,6,7,8-tetrahydrofolate + formate + ATP = (6R)-10-formyltetrahydrofolate + ADP + phosphate [RHEA:20221]
Member: methylenetetrahydrofolate dehydrogenase (NADP(+)) (EC 1.5.1.5); methenyltetrahydrofolate cyclohydrolase (EC 3.5.4.9). Genes: folD (EBB45_01540, A0A3N9UJY0)
  (6R)-5,10-methylene-5,6,7,8-tetrahydrofolate + NADP(+) = (6R)-5,10-methenyltetrahydrofolate + NADPH [RHEA:22812]
  (6R)-5,10-methenyltetrahydrofolate + H2O = (6R)-10-formyltetrahydrofolate + H(+) [RHEA:23700]
Other members. Genes: EBB45_16805 (A0A3N9UA72)
